Starch and sucrose metabolism - Eremothecium gossypii
KEGG pathway ago00500
Organism: Eremothecium gossypii (Eukaryotes > Fungi > Ascomycetes > Saccharomycetes)
Projected from a reference pathway through KEGG orthologs, so not all of it need apply to this organism.
Class: Metabolism > Carbohydrate metabolism

Glycogen biosynthesis, glucose-1P => glycogen/starch (module M00854, complete in this genome):
(1) D-Glucose 1-phosphate => UDP-glucose. UTP + D-Glucose 1-phosphate <=> Diphosphate + UDP-glucose (R00289, EC 2.7.7.9). Catalysed by UTP--glucose-1-phosphate uridylyltransferase: AGOS_AGL082W.
(2) UDP-glucose => Amylose. UDP-glucose + Amylose <=> UDP + Amylose (R00292, EC 2.4.1.11). Catalysed by glycogen synthase: AGOS_AAR008W; glycogenin: AGOS_ACR254C.
(3) From the substrate of step 1: D-Glucose 1-phosphate => ADP-glucose. Reaction R00948. No gene is listed for this step.
(4) ADP-glucose => Amylose. Reaction R02421. No gene is listed for this step.
(5) Amylose <=> Starch (R02110, EC 2.4.1.18). Catalysed by 1,4-alpha-glucan branching enzyme: AGOS_AEL044W.

Glycogen degradation, glycogen => glucose-6P (module M00855, complete in this genome):
(1) Starch => D-Glucose 1-phosphate. Starch + Orthophosphate <=> Amylose + D-Glucose 1-phosphate (R02111, EC 2.4.1.1). Catalysed by glycogen phosphorylase: AGOS_AFR547W; glycogen debranching enzyme: AGOS_AEL276C.
(2) D-Glucose 1-phosphate <=> D-Glucose 6-phosphate (R08639, EC 5.4.2.2). Catalysed by phosphoglucomutase: AGOS_ABL126W, AGOS_ABL029W.

Further reactions:
  D-Glucose => D-Glucose 6-phosphate. ATP + D-Glucose <=> ADP + D-Glucose 6-phosphate (R00299, EC 2.7.1.1). Catalysed by hexokinase: AGOS_AFR279C, AGOS_AFR716C, AGOS_AER143W.
  alpha,alpha-Trehalose => D-Glucose. alpha,alpha-Trehalose + H2O <=> 2 D-Glucose (R00010, EC 3.2.1.28). Catalysed by alpha,alpha-trehalase: AGOS_AER001C, AGOS_AGL271W.
  D-Glucose 6-phosphate <=> D-Fructose 6-phosphate (R00771, EC 5.3.1.9). Catalysed by glucose-6-phosphate isomerase: AGOS_AEL249C.
  UDP-glucose + D-Glucose 6-phosphate => alpha,alpha'-Trehalose 6-phosphate. UDP-glucose + alpha-D-Glucose 6-phosphate <=> UDP + alpha,alpha'-Trehalose 6-phosphate (R02737, EC 2.4.1.15). Catalysed by trehalose 6-phosphate synthase: AGOS_ADL378W; trehalose 6-phosphate synthase/phosphatase: AGOS_AGR132W.
  alpha,alpha'-Trehalose 6-phosphate => alpha,alpha-Trehalose. alpha,alpha'-Trehalose 6-phosphate + H2O <=> alpha,alpha-Trehalose + Orthophosphate (R02778, EC 3.1.3.12). Catalysed by trehalose 6-phosphate synthase/phosphatase: AGOS_AGR132W.
  Starch => D-Glucose. Starch + H2O <=> D-Glucose + Starch (R01790, EC 3.2.1.3). Catalysed by glucoamylase: AGOS_ADL225W.
  Dextrin => D-Glucose. Dextrin + H2O <=> D-Glucose + Dextrin (R01791, EC 3.2.1.3). Catalysed by glucoamylase: AGOS_ADL225W.
  Sucrose => D-Glucose + D-Fructose. Sucrose + H2O <=> D-Fructose + D-Glucose (R00801, EC 3.2.1.26). Catalysed by beta-fructofuranosidase: AGOS_AFR529W.
  D-Fructose => D-Fructose 6-phosphate. ATP + D-Fructose <=> ADP + D-Fructose 6-phosphate (R00760, EC 2.7.1.1). Catalysed by hexokinase: AGOS_AFR279C, AGOS_AFR716C, AGOS_AER143W.
  Sucrose 6-phosphate => D-Fructose + D-Glucose 6-phosphate. Sucrose 6-phosphate + H2O <=> D-Fructose + D-Glucose 6-phosphate (R03921, EC 3.2.1.26). Catalysed by beta-fructofuranosidase: AGOS_AFR529W.
  UDP-glucose => 1,3-beta-D-Glucan. UDP-glucose + 1,3-beta-D-Glucan <=> UDP + 1,3-beta-D-Glucan (R03118, EC 2.4.1.34). Catalysed by 1,3-beta-glucan synthase: AGOS_ACL181C, AGOS_AGL353W, AGOS_AAR053W.
  1,3-beta-D-Glucan => D-Glucose. 1,3-beta-D-Glucan + H2O <=> D-Glucose + 1,3-beta-D-Glucan (R00308, EC 3.2.1.58). Catalysed by glucan 1,3-beta-glucosidase: AGOS_AAR146W, AGOS_AEL220C, AGOS_AGL343C.

Other genes on the map:
  AGOS_AER276C: AER276Cp [K22337]

Modules complete in this genome:
  Glycogen degradation, glycogen => glucose-6P (M00855)
  Glycogen biosynthesis, glucose-1P => glycogen/starch (M00854)
